Organism: Lutispora thermophila DSM 19022. Proteins placed by automatic annotation (unreviewed entries).

Sub-pathway: biotin from 7,8-diaminononanoate
Step 2 of 2: biotin synthase (EC 2.8.1.6). Genes: bioB (SAMN02745176_00976, A0A1M6D2K0)
  (4R,5S)-dethiobiotin + (sulfur carrier)-SH + 2 reduced [2Fe-2S]-[ferredoxin] + 2 S-adenosyl-L-methionine = (sulfur carrier)-H + biotin + 2 5'-deoxyadenosine + 2 L-methionine + 2 oxidized [2Fe-2S]-[ferredoxin] [RHEA:22060]

Not placed at a step:
Member: 8-amino-7-oxononanoate synthase (EC 2.3.1.47). Genes: SAMN02745176_01236 (A0A1M6DQP7)
  6-carboxyhexanoyl-[ACP] + L-alanine + H(+) = (8S)-8-amino-7-oxononanoate + holo-[ACP] + CO2 [RHEA:42288]

Pathway: biotin biosynthesis (cofactor biosynthesis) in Lutispora thermophila DSM 19022.
